Organism: Rattus norvegicus (translated from human by orthology)

Regulation collected from pathway and interaction resources:
Signalling regulators without a cited paper, each activates [this gene product]: A6HZB5, Prim1, Prim2 [Wang]
Signalling regulators without a cited paper, each acts on [this gene product]: Trim24 [PhosphoPoint]
E2f4 induces transcription of [this gene product] [DoRothEA-A, HTRIdb, PAZAR, RegNetwork, TRED, DoRothEA confidence A; PMID 17531812]
Nfic induces transcription of [this gene product] [RegNetwork, TRED, TRRUST, DoRothEA confidence A; PMID 11433027]
Sp1 (Transcription factor Sp1) induces transcription of [this gene product] [GEREDB, TRRUST, DoRothEA confidence D; PMID 11433027]
Binding partners, no direction known: A6IAH9 [HINT, HPRD, SPIKE; PMID 10801849, 33961781, 17145710]; A6JE40 [HPRD, SPIKE; PMID 16169070]; Eef1a1 [HPRD, SPIKE; PMID 16169070]; Eef1a1l1 [HPRD, SPIKE; PMID 16169070]; Eef1a1l2 [HPRD, SPIKE; PMID 16169070]; Kat5 [HPRD, SPIKE; PMID 16169070]; Mapre1 [HuRI, IntAct; PMID 25416956, 32296183]; Pole3 [HINT, SPIKE; PMID 10801849, 33961781, 17145710]; Pole3 [HINT, SPIKE; PMID 10801849, 33961781, 17145710]; Tle1 [HPRD, SPIKE; PMID 16169070]; Trim27 [HuRI, IntAct; PMID 25416956, 31515488, 32296183]

Target: Pole2
Identifier: D4ABZ5